MapMan bin: Protein biosynthesis > organelle machinery > plastidial ribosome > large ribosomal subunit proteome > component psRPL6
Species: Digitaria exilis
Database: MapMan bin assignment (PLAZA 5.0)
Identifier: 17.7.2.1.6
Parent bin: Protein biosynthesis > organelle machinery > plastidial ribosome > large ribosomal subunit proteome

Genes assigned to this bin (2):
- Dexi9A01G0035460
- Dexi9B01G0034130
